Selenoamino acid metabolism in Rhodococcus equi 103S
Subsystem of AGORA2 Rhodococcus equi 103S, a genome-scale metabolic model of Rhodococcus equi 103S, version 2.01. It holds 5 reactions and 15 genes.

- H2O + selenomethionine <-> 2-Oxobutanoate + Methaneselenol + Ammonium in the cytosol. Cystathionine Gamma-Lyase (EC 4.4.1.1), encoded by 685727.3.1284.peg.
- H2O + Se-Adenosylselenohomocysteine -> Adenosine + Selenohomocysteine in the cytosol. Se-Adenosylselenohomocysteine Hydrolase (EC 3.3.1.1), encoded by WP_013414939.1 or WP_005515433.1.
- Selenohomocysteine + L-serine -> H2O + Selenocystathionine in the cytosol. Selanocystathionine Beta-Synthase (EC 4.2.1.22), encoded by REQ_RS06280 or WP_013415279.1.
- ATP + H2O + Selenide -> AMP + phosphate + Selenophosphate in the cytosol. Selenophosphate Synthase (EC 2.7.9.3), encoded by REQ_RS06035 or (WP_013416412.1 or WP_005518639.1 or WP_005515369.1).
- Selenophosphate + L-Seryl-tRNA(Sec) -> H+ + phosphate + L-Selenocysteinyl-tRNA(Sec) in the cytosol. selenocysteine synthase (EC 2.9.1.1), encoded by WP_013415505.1 or WP_013415150.1 or WP_013414440.1 or REQ_RS10830 or WP_013415149.1 or REQ_RS00515.